Organism: Brucella thiophenivorans. Proteins placed by automatic annotation (unreviewed entries).

Sub-pathway: D-ribose 5-phosphate from beta-D-ribopyranose
Step 2 of 2: ribokinase (EC 2.7.1.15). Genes: rbsK (CEV31_4088, A0A256EYJ3)
  D-ribose + ATP = D-ribose 5-phosphate + ADP + H(+) [RHEA:13697]

Not placed at a step:
Member: deoxyribokinase (EC 2.7.1.229). Genes: deoK (CEV31_1874, A0A256FWS9)
  2-deoxy-D-ribose + ATP = 2-deoxy-D-ribose 5-phosphate + ADP + H(+) [RHEA:30871]

Pathway: D-ribose degradation (carbohydrate metabolism) in Brucella thiophenivorans.
